Organism: Xanthomarina gelatinilytica. Proteins placed by automatic annotation (unreviewed entries).

Other members. Genes: D778_01865 (M7MM47)

Pathway: UDP-alpha-D-xylose biosynthesis (nucleotide-sugar biosynthesis) in Xanthomarina gelatinilytica.
